Pathway: Fatty acid biosynthesis - Comamonas kerstersii
KEGG pathway cke00061
Organism: Comamonas kerstersii (Prokaryotes > Bacteria > Betaproteobacteria > Comamonas)
Projected from a reference pathway through KEGG orthologs, so not all of it need apply to this organism.
Class: Metabolism > Lipid metabolism

Fatty acid biosynthesis, elongation (module M00083, complete in this genome)
1. Acetyl-[acyl-carrier protein] + Malonyl-[acyl-carrier protein] => Acetoacetyl-[acp]. Acetyl-[acyl-carrier protein] + Malonyl-[acyl-carrier protein] <=> Acetoacetyl-[acp] + CO2 + Acyl-carrier protein (R04355, EC 2.3.1.179, 2.3.1.41). Catalysed by 3-oxoacyl-[acyl-carrier-protein] synthase I: B5M06_03375; 3-oxoacyl-[acyl-carrier-protein] synthase II: B5M06_02150.
2. Acetoacetyl-[acp] <=> (3R)-3-Hydroxybutanoyl-[acyl-carrier protein]. (3R)-3-Hydroxybutanoyl-[acyl-carrier protein] + NADP+ <=> Acetoacetyl-[acp] + NADPH + H+ (R04533, EC 1.1.1.100). Catalysed by 3-oxoacyl-[acyl-carrier protein] reductase: fabG (B5M06_02160), B5M06_08800.
3. (3R)-3-Hydroxybutanoyl-[acyl-carrier protein] <=> But-2-enoyl-[acyl-carrier protein]. (3R)-3-Hydroxybutanoyl-[acyl-carrier protein] <=> But-2-enoyl-[acyl-carrier protein] + H2O (R04428, EC 4.2.1.59). Catalysed by 3-hydroxyacyl-[acyl-carrier protein] dehydratase / trans-2-decenoyl-[acyl-carrier protein] isomerase: B5M06_03380; 3-hydroxyacyl-[acyl-carrier-protein] dehydratase: B5M06_11285.
4. But-2-enoyl-[acyl-carrier protein] <=> Butyryl-[acp]. Butyryl-[acp] + NAD+ <=> But-2-enoyl-[acyl-carrier protein] + NADH + H+ (R04429, EC 1.3.1.9). Catalysed by enoyl-[acyl-carrier protein] reductase I: B5M06_07385, B5M06_15550. Alternatively: Butyryl-[acp] + NADP+ <=> But-2-enoyl-[acyl-carrier protein] + NADPH + H+ (R04430, EC 1.3.1.10). Catalysed by enoyl-[acyl-carrier protein] reductase I: B5M06_07385, B5M06_15550.
5. Butyryl-[acp] + Malonyl-[acyl-carrier protein] => 3-Oxohexanoyl-[acp]. Butyryl-[acp] + Malonyl-[acyl-carrier protein] <=> 3-Oxohexanoyl-[acp] + CO2 + Acyl-carrier protein (R04952, EC 2.3.1.179, 2.3.1.41). Catalysed by 3-oxoacyl-[acyl-carrier-protein] synthase I: B5M06_03375; 3-oxoacyl-[acyl-carrier-protein] synthase II: B5M06_02150.
6. 3-Oxohexanoyl-[acp] <=> (3R)-3-Hydroxyhexanoyl-[acyl-carrier protein]. (3R)-3-Hydroxyhexanoyl-[acyl-carrier protein] + NADP+ <=> 3-Oxohexanoyl-[acp] + NADPH + H+ (R04953, EC 1.1.1.100). Catalysed by 3-oxoacyl-[acyl-carrier protein] reductase: fabG, B5M06_08800.
7. (3R)-3-Hydroxyhexanoyl-[acyl-carrier protein] <=> trans-Hex-2-enoyl-[acp]. (3R)-3-Hydroxyhexanoyl-[acyl-carrier protein] <=> trans-Hex-2-enoyl-[acp] + H2O (R04954, EC 4.2.1.59). Catalysed by 3-hydroxyacyl-[acyl-carrier protein] dehydratase / trans-2-decenoyl-[acyl-carrier protein] isomerase: B5M06_03380; 3-hydroxyacyl-[acyl-carrier-protein] dehydratase: B5M06_11285.
8. trans-Hex-2-enoyl-[acp] <=> Hexanoyl-[acp]. Hexanoyl-[acp] + NAD+ <=> trans-Hex-2-enoyl-[acp] + NADH + H+ (R04955, EC 1.3.1.9). Catalysed by enoyl-[acyl-carrier protein] reductase I: B5M06_07385, B5M06_15550. Alternatively: Hexanoyl-[acp] + NADP+ <=> trans-Hex-2-enoyl-[acp] + NADPH + H+ (R04956, EC 1.3.1.10). Catalysed by enoyl-[acyl-carrier protein] reductase I: B5M06_07385, B5M06_15550.
9. Hexanoyl-[acp] + Malonyl-[acyl-carrier protein] => 3-Oxooctanoyl-[acp]. Hexanoyl-[acp] + Malonyl-[acyl-carrier protein] <=> 3-Oxooctanoyl-[acp] + CO2 + Acyl-carrier protein (R04957, EC 2.3.1.179, 2.3.1.41). Catalysed by 3-oxoacyl-[acyl-carrier-protein] synthase I: B5M06_03375; 3-oxoacyl-[acyl-carrier-protein] synthase II: B5M06_02150.
10. 3-Oxooctanoyl-[acp] <=> (3R)-3-Hydroxyoctanoyl-[acyl-carrier protein]. (3R)-3-Hydroxyoctanoyl-[acyl-carrier protein] + NADP+ <=> 3-Oxooctanoyl-[acp] + NADPH + H+ (R04536, EC 1.1.1.100). Catalysed by 3-oxoacyl-[acyl-carrier protein] reductase: fabG, B5M06_08800.
11. (3R)-3-Hydroxyoctanoyl-[acyl-carrier protein] <=> trans-Oct-2-enoyl-[acp]. (3R)-3-Hydroxyoctanoyl-[acyl-carrier protein] <=> trans-Oct-2-enoyl-[acp] + H2O (R04537, EC 4.2.1.59). Catalysed by 3-hydroxyacyl-[acyl-carrier protein] dehydratase / trans-2-decenoyl-[acyl-carrier protein] isomerase: B5M06_03380; 3-hydroxyacyl-[acyl-carrier-protein] dehydratase: B5M06_11285.
12. trans-Oct-2-enoyl-[acp] <=> Octanoyl-[acp]. Octanoyl-[acp] + NAD+ <=> trans-Oct-2-enoyl-[acp] + NADH + H+ (R04958, EC 1.3.1.9). Catalysed by enoyl-[acyl-carrier protein] reductase I: B5M06_07385, B5M06_15550. Alternatively: Octanoyl-[acp] + NADP+ <=> trans-Oct-2-enoyl-[acp] + NADPH + H+ (R04959, EC 1.3.1.10). Catalysed by enoyl-[acyl-carrier protein] reductase I: B5M06_07385, B5M06_15550.
13. Octanoyl-[acp] + Malonyl-[acyl-carrier protein] => 3-Oxodecanoyl-[acp]. Octanoyl-[acp] + Malonyl-[acyl-carrier protein] <=> 3-Oxodecanoyl-[acp] + CO2 + Acyl-carrier protein (R04960, EC 2.3.1.179, 2.3.1.41). Catalysed by 3-oxoacyl-[acyl-carrier-protein] synthase I: B5M06_03375; 3-oxoacyl-[acyl-carrier-protein] synthase II: B5M06_02150.
14. 3-Oxodecanoyl-[acp] <=> (3R)-3-Hydroxydecanoyl-[acyl-carrier protein]. (3R)-3-Hydroxydecanoyl-[acyl-carrier protein] + NADP+ <=> 3-Oxodecanoyl-[acp] + NADPH (R04534, EC 1.1.1.100). Catalysed by 3-oxoacyl-[acyl-carrier protein] reductase: fabG, B5M06_08800.
15. (3R)-3-Hydroxydecanoyl-[acyl-carrier protein] <=> trans-Dec-2-enoyl-[acp]. (3R)-3-Hydroxydecanoyl-[acyl-carrier protein] <=> trans-Dec-2-enoyl-[acp] + H2O (R04535, EC 4.2.1.59). Catalysed by 3-hydroxyacyl-[acyl-carrier protein] dehydratase / trans-2-decenoyl-[acyl-carrier protein] isomerase: B5M06_03380; 3-hydroxyacyl-[acyl-carrier-protein] dehydratase: B5M06_11285.
16. trans-Dec-2-enoyl-[acp] <=> Decanoyl-[acp]. Decanoyl-[acp] + NAD+ <=> trans-Dec-2-enoyl-[acp] + NADH + H+ (R04961, EC 1.3.1.9). Catalysed by enoyl-[acyl-carrier protein] reductase I: B5M06_07385, B5M06_15550. Alternatively: Decanoyl-[acp] + NADP+ <=> trans-Dec-2-enoyl-[acp] + NADPH + H+ (R04962, EC 1.3.1.10). Catalysed by enoyl-[acyl-carrier protein] reductase I: B5M06_07385, B5M06_15550.
17. Decanoyl-[acp] + Malonyl-[acyl-carrier protein] => 3-Oxododecanoyl-[acp]. Decanoyl-[acp] + Malonyl-[acyl-carrier protein] <=> 3-Oxododecanoyl-[acp] + CO2 + Acyl-carrier protein (R04963, EC 2.3.1.179, 2.3.1.41). Catalysed by 3-oxoacyl-[acyl-carrier-protein] synthase I: B5M06_03375; 3-oxoacyl-[acyl-carrier-protein] synthase II: B5M06_02150.
18. 3-Oxododecanoyl-[acp] <=> (3R)-3-Hydroxydodecanoyl-[acyl-carrier protein]. (3R)-3-Hydroxydodecanoyl-[acyl-carrier protein] + NADP+ <=> 3-Oxododecanoyl-[acp] + NADPH + H+ (R04964, EC 1.1.1.100). Catalysed by 3-oxoacyl-[acyl-carrier protein] reductase: fabG, B5M06_08800.
19. (3R)-3-Hydroxydodecanoyl-[acyl-carrier protein] <=> trans-Dodec-2-enoyl-[acp]. (3R)-3-Hydroxydodecanoyl-[acyl-carrier protein] <=> trans-Dodec-2-enoyl-[acp] + H2O (R04965, EC 4.2.1.59). Catalysed by 3-hydroxyacyl-[acyl-carrier protein] dehydratase / trans-2-decenoyl-[acyl-carrier protein] isomerase: B5M06_03380; 3-hydroxyacyl-[acyl-carrier-protein] dehydratase: B5M06_11285.
20. trans-Dodec-2-enoyl-[acp] <=> Dodecanoyl-[acyl-carrier protein]. Dodecanoyl-[acyl-carrier protein] + NAD+ <=> trans-Dodec-2-enoyl-[acp] + NADH + H+ (R04724, EC 1.3.1.9). Catalysed by enoyl-[acyl-carrier protein] reductase I: B5M06_07385, B5M06_15550. Alternatively: Dodecanoyl-[acyl-carrier protein] + NADP+ <=> trans-Dodec-2-enoyl-[acp] + NADPH + H+ (R04725, EC 1.3.1.10). Catalysed by enoyl-[acyl-carrier protein] reductase I: B5M06_07385, B5M06_15550.
21. Dodecanoyl-[acyl-carrier protein] + Malonyl-[acyl-carrier protein] => 3-Oxotetradecanoyl-[acp]. Dodecanoyl-[acyl-carrier protein] + Malonyl-[acyl-carrier protein] <=> 3-Oxotetradecanoyl-[acp] + CO2 + Acyl-carrier protein (R04726, EC 2.3.1.179, 2.3.1.41). Catalysed by 3-oxoacyl-[acyl-carrier-protein] synthase I: B5M06_03375; 3-oxoacyl-[acyl-carrier-protein] synthase II: B5M06_02150.
22. 3-Oxotetradecanoyl-[acp] <=> (3R)-3-Hydroxytetradecanoyl-[acyl-carrier protein]. (3R)-3-Hydroxytetradecanoyl-[acyl-carrier protein] + NADP+ <=> 3-Oxotetradecanoyl-[acp] + NADPH + H+ (R04566, EC 1.1.1.100). Catalysed by 3-oxoacyl-[acyl-carrier protein] reductase: fabG, B5M06_08800.
23. (3R)-3-Hydroxytetradecanoyl-[acyl-carrier protein] <=> trans-Tetradec-2-enoyl-[acp]. (3R)-3-Hydroxytetradecanoyl-[acyl-carrier protein] <=> trans-Tetradec-2-enoyl-[acp] + H2O (R04568, EC 4.2.1.59). Catalysed by 3-hydroxyacyl-[acyl-carrier protein] dehydratase / trans-2-decenoyl-[acyl-carrier protein] isomerase: B5M06_03380; 3-hydroxyacyl-[acyl-carrier-protein] dehydratase: B5M06_11285.
24. trans-Tetradec-2-enoyl-[acp] <=> Tetradecanoyl-[acp]. Tetradecanoyl-[acp] + NAD+ <=> trans-Tetradec-2-enoyl-[acp] + NADH + H+ (R04966, EC 1.3.1.9). Catalysed by enoyl-[acyl-carrier protein] reductase I: B5M06_07385, B5M06_15550. Alternatively: Tetradecanoyl-[acp] + NADP+ <=> trans-Tetradec-2-enoyl-[acp] + NADPH + H+ (R04967, EC 1.3.1.10). Catalysed by enoyl-[acyl-carrier protein] reductase I: B5M06_07385, B5M06_15550.
25. Tetradecanoyl-[acp] + Malonyl-[acyl-carrier protein] => 3-Oxohexadecanoyl-[acp]. Tetradecanoyl-[acp] + Malonyl-[acyl-carrier protein] <=> 3-Oxohexadecanoyl-[acp] + CO2 + Acyl-carrier protein (R04968, EC 2.3.1.179, 2.3.1.41). Catalysed by 3-oxoacyl-[acyl-carrier-protein] synthase I: B5M06_03375; 3-oxoacyl-[acyl-carrier-protein] synthase II: B5M06_02150.
26. 3-Oxohexadecanoyl-[acp] <=> (3R)-3-Hydroxypalmitoyl-[acyl-carrier protein]. (3R)-3-Hydroxypalmitoyl-[acyl-carrier protein] + NADP+ <=> 3-Oxohexadecanoyl-[acp] + NADPH + H+ (R04543, EC 1.1.1.100). Catalysed by 3-oxoacyl-[acyl-carrier protein] reductase: fabG, B5M06_08800.
27. (3R)-3-Hydroxypalmitoyl-[acyl-carrier protein] <=> trans-Hexadec-2-enoyl-[acp]. (3R)-3-Hydroxypalmitoyl-[acyl-carrier protein] <=> trans-Hexadec-2-enoyl-[acp] + H2O (R04544, EC 4.2.1.59). Catalysed by 3-hydroxyacyl-[acyl-carrier protein] dehydratase / trans-2-decenoyl-[acyl-carrier protein] isomerase: B5M06_03380; 3-hydroxyacyl-[acyl-carrier-protein] dehydratase: B5M06_11285.
28. trans-Hexadec-2-enoyl-[acp] <=> Hexadecanoyl-[acp]. Hexadecanoyl-[acp] + NAD+ <=> trans-Hexadec-2-enoyl-[acp] + NADH + H+ (R04969, EC 1.3.1.9). Catalysed by enoyl-[acyl-carrier protein] reductase I: B5M06_07385, B5M06_15550. Alternatively: Hexadecanoyl-[acp] + NADP+ <=> trans-Hexadec-2-enoyl-[acp] + NADPH + H+ (R04970, EC 1.3.1.10). Catalysed by enoyl-[acyl-carrier protein] reductase I: B5M06_07385, B5M06_15550.

Fatty acid biosynthesis, initiation (module M00082, complete in this genome)
1. Acetyl-CoA <=> Malonyl-CoA. ATP + Acetyl-CoA + HCO3- <=> ADP + Orthophosphate + Malonyl-CoA (R00742, EC 6.4.1.2). Catalysed by acetyl-CoA carboxylase, biotin carboxylase subunit: B5M06_02245; acetyl-CoA carboxylase carboxyl transferase subunit alpha: B5M06_00955; acetyl-CoA carboxylase carboxyl transferase subunit beta: B5M06_02040; acetyl-CoA carboxylase biotin carboxyl carrier protein: B5M06_02250; acetyl-CoA/propionyl-CoA/long-chain acyl-CoA carboxylase, biotin carboxylase, biotin carboxyl carrier protein: B5M06_00370.
2. Malonyl-CoA => Malonyl-[acyl-carrier protein]. Malonyl-CoA + Acyl-carrier protein <=> CoA + Malonyl-[acyl-carrier protein] (R01626, EC 2.3.1.39). Catalysed by [acyl-carrier-protein] S-malonyltransferase: B5M06_02165.
3. From the substrate of step 1: Acetyl-CoA => Acetyl-[acyl-carrier protein]. Reaction R01624. No gene is listed for this step.
4. Acetyl-[acyl-carrier protein] + Malonyl-[acyl-carrier protein] => Acetoacetyl-[acp]. Reaction R04355 (B5M06_03375, B5M06_02150), as in step 1 of module M00083.
- Alternative to steps 3-4: Acetyl-CoA + Malonyl-[acyl-carrier protein] => Acetoacetyl-[acp]. Acetyl-CoA + Malonyl-[acyl-carrier protein] <=> Acetoacetyl-[acp] + CoA + CO2 (R10707, EC 2.3.1.180). Catalysed by 3-oxoacyl-[acyl-carrier-protein] synthase III: B5M06_02170.

Further reactions
- Hexadecanoic acid => Palmitoyl-CoA. ATP + Hexadecanoic acid + CoA <=> AMP + Palmitoyl-CoA + Diphosphate (R01280, EC 6.2.1.3). Catalysed by long-chain-fatty-acid---CoA ligase: B5M06_03405, B5M06_05915, B5M06_07300, B5M06_11140.
- Acyl-[acyl-carrier protein] + Malonyl-[acyl-carrier protein] => 3-Oxoacyl-[acyl-carrier protein]. Acyl-[acyl-carrier protein] + Malonyl-[acyl-carrier protein] <=> 3-Oxoacyl-[acyl-carrier protein] + CO2 + Acyl-carrier protein (R02768, EC 2.3.1.179, 2.3.1.41). Catalysed by 3-oxoacyl-[acyl-carrier-protein] synthase I: B5M06_03375; 3-oxoacyl-[acyl-carrier-protein] synthase II: B5M06_02150.
- 3-Oxoacyl-[acyl-carrier protein] <=> (3R)-3-Hydroxyacyl-[acyl-carrier protein]. (3R)-3-Hydroxyacyl-[acyl-carrier protein] + NADP+ <=> 3-Oxoacyl-[acyl-carrier protein] + NADPH + H+ (R02767, EC 1.1.1.100). Catalysed by 3-oxoacyl-[acyl-carrier protein] reductase: fabG, B5M06_08800.
- (3R)-3-Hydroxyacyl-[acyl-carrier protein] <=> trans-2,3-Dehydroacyl-[acyl-carrier protein]. (3R)-3-Hydroxyacyl-[acyl-carrier protein] <=> trans-2,3-Dehydroacyl-[acyl-carrier protein] + H2O (R10208, EC 4.2.1.59). Catalysed by 3-hydroxyacyl-[acyl-carrier protein] dehydratase / trans-2-decenoyl-[acyl-carrier protein] isomerase: B5M06_03380; 3-hydroxyacyl-[acyl-carrier-protein] dehydratase: B5M06_11285.
- trans-2,3-Dehydroacyl-[acyl-carrier protein] <=> Acyl-[acyl-carrier protein]. Acyl-[acyl-carrier protein] + NAD+ <=> trans-2,3-Dehydroacyl-[acyl-carrier protein] + NADH + H+ (R01403, EC 1.3.1.9). Catalysed by enoyl-[acyl-carrier protein] reductase I: B5M06_07385, B5M06_15550.
- trans-2,3-Dehydroacyl-[acyl-carrier protein] <=> Acyl-[acyl-carrier protein]. Acyl-[acyl-carrier protein] + NADP+ <=> trans-2,3-Dehydroacyl-[acyl-carrier protein] + NADPH + H+ (R01404, EC 1.3.1.10). Catalysed by enoyl-[acyl-carrier protein] reductase I: B5M06_07385, B5M06_15550.
- Hexadecanoyl-[acp] + Malonyl-[acyl-carrier protein] => 3-Oxostearoyl-[acp]. Hexadecanoyl-[acp] + Malonyl-[acyl-carrier protein] <=> 3-Oxostearoyl-[acp] + Acyl-carrier protein + CO2 (R07762, EC 2.3.1.179, 2.3.1.41). Catalysed by 3-oxoacyl-[acyl-carrier-protein] synthase I: B5M06_03375; 3-oxoacyl-[acyl-carrier-protein] synthase II: B5M06_02150.
- 3-Oxostearoyl-[acp] <=> (3R)-3-Hydroxyoctadecanoyl-[acyl-carrier protein]. 3-Oxostearoyl-[acp] + NADPH + H+ <=> (3R)-3-Hydroxyoctadecanoyl-[acyl-carrier protein] + NADP+ (R07763, EC 1.1.1.100). Catalysed by 3-oxoacyl-[acyl-carrier protein] reductase: fabG, B5M06_08800.
- (3R)-3-Hydroxyoctadecanoyl-[acyl-carrier protein] <=> (2E)-Octadecenoyl-[acp]. (3R)-3-Hydroxyoctadecanoyl-[acyl-carrier protein] <=> (2E)-Octadecenoyl-[acp] + H2O (R07764, EC 2.3.1.-, 4.2.1.-). Catalysed by 3-hydroxyacyl-[acyl-carrier-protein] dehydratase: B5M06_11285.
- (2E)-Octadecenoyl-[acp] <=> Octadecanoyl-[acyl-carrier protein]. (2E)-Octadecenoyl-[acp] + NADH + H+ <=> Octadecanoyl-[acyl-carrier protein] + NAD+ (R07765, EC 1.3.1.9). Catalysed by enoyl-[acyl-carrier protein] reductase I: B5M06_07385, B5M06_15550.
- trans-Dec-2-enoyl-[acp] <=> cis-Dec-3-enoyl-[acp] (R07639, EC 5.3.3.14). Catalysed by 3-hydroxyacyl-[acyl-carrier protein] dehydratase / trans-2-decenoyl-[acyl-carrier protein] isomerase: B5M06_03380.
- Long-chain fatty acid => Long-chain acyl-CoA. ATP + Long-chain fatty acid + CoA <=> AMP + Diphosphate + Long-chain acyl-CoA (R00390, EC 6.2.1.3). Catalysed by long-chain-fatty-acid---CoA ligase: B5M06_03405, B5M06_05915, B5M06_07300, B5M06_11140.

Other genes on the map
- B5M06_02155: acyl carrier protein [K02078]

Modules complete in this genome
- beta-Oxidation, acyl-CoA synthesis (M00086)
- Fatty acid biosynthesis, initiation (M00082)
- Fatty acid biosynthesis, elongation (M00083)
